# Biotin metabolism - Pendulispora albinea
KEGG pathway palj00780
Organism: Pendulispora albinea (Prokaryotes > Bacteria > Myxococcota > Pendulispora)
Derived from the reference map by orthology, which does not show that the pathway is active here.
Only part of this genome's gene assignments is listed here.
Class: Metabolism > Metabolism of cofactors and vitamins

[Biotin biosynthesis, pimeloyl-ACP/CoA => biotin (module M00123, complete in this genome)]
1) Pimeloyl-[acyl-carrier protein] => 8-Amino-7-oxononanoate. Pimeloyl-[acyl-carrier protein] + L-Alanine <=> 8-Amino-7-oxononanoate + Acyl-carrier protein + CO2 (R10124, EC 2.3.1.47). Catalysed by 8-amino-7-oxononanoate synthase: LZC94_25935, LZC94_43380.
2) New starting compound: Pimeloyl-CoA => 8-Amino-7-oxononanoate. Pimeloyl-CoA + L-Alanine <=> 8-Amino-7-oxononanoate + CoA + CO2 (R03210, EC 2.3.1.47). Catalysed by 8-amino-7-oxononanoate synthase: LZC94_25935, LZC94_43380.
3) 8-Amino-7-oxononanoate => 7,8-Diaminononanoate. S-Adenosyl-L-methionine + 8-Amino-7-oxononanoate <=> S-Adenosyl-4-methylthio-2-oxobutanoate + 7,8-Diaminononanoate (R03231, EC 2.6.1.62). Catalysed by adenosylmethionine---8-amino-7-oxononanoate aminotransferase: bioA (LZC94_27040).
4) 7,8-Diaminononanoate => Dethiobiotin. Reaction R03182.
5) Dethiobiotin => Biotin. Dethiobiotin + Sulfur donor + 2 S-Adenosyl-L-methionine + 2 e- + 2 H+ <=> Biotin + 2 L-Methionine + 2 5'-Deoxyadenosine (R01078, EC 2.8.1.6). Catalysed by biotin synthase: bioB (LZC94_22415).

[Further reactions]
  3-Ketoglutaryl-[acp] methyl ester => 3-Hydroxyglutaryl-[acp] methyl ester. 3-Ketoglutaryl-[acp] methyl ester + NADPH + H+ <=> 3-Hydroxyglutaryl-[acp] methyl ester + NADP+ (R10116, EC 1.1.1.100). Catalysed by 3-oxoacyl-[acyl-carrier protein] reductase: LZC94_01135, LZC94_47075.
  3-Ketopimeloyl-[acp] methyl ester => 3-Hydroxypimeloyl-[acp] methyl ester. 3-Ketopimeloyl-[acp] methyl ester + NADPH + H+ <=> 3-Hydroxypimeloyl-[acp] methyl ester + NADP+ (R10120, EC 1.1.1.100). Catalysed by 3-oxoacyl-[acyl-carrier protein] reductase: LZC94_01135, LZC94_47075.

[Modules complete in this genome]
  Biotin biosynthesis, pimeloyl-ACP/CoA => biotin (M00123)
